Organism: Chondrus crispus
Source: MapMan bin assignment (Mercator4 X4, Ensembl Plants 39)

Genes assigned to this bin (1):
- CHC_T00008523001 (6-phosphogluconate dehydrogenase, decarboxylating)

MapMan bin: Carbohydrate metabolism > oxidative pentose phosphate pathway > oxidative phase > 6-phosphogluconate dehydrogenase
Identifier: 3.10.1.3
Parent bin: Carbohydrate metabolism > oxidative pentose phosphate pathway > oxidative phase
